A KEGG organism pathway
Organism: Dyella terrae (Prokaryotes > Bacteria > other Gammaproteobacteria > Dyella)
Genes are placed on KEGG's reference pathway by orthology. The organism may not use every step.

[Reaction sequence 1]
1) Pimeloyl-[acyl-carrier protein] => 8-Amino-7-oxononanoate. Pimeloyl-[acyl-carrier protein] + L-Alanine <=> 8-Amino-7-oxononanoate + Acyl-carrier protein + CO2 (R10124, EC 2.3.1.47). Catalysed by 8-amino-7-oxononanoate synthase: DYST_02931.
2) New starting compound: Pimeloyl-CoA => 8-Amino-7-oxononanoate. Pimeloyl-CoA + L-Alanine <=> 8-Amino-7-oxononanoate + CoA + CO2 (R03210, EC 2.3.1.47). Catalysed by 8-amino-7-oxononanoate synthase: DYST_02931.
3) 8-Amino-7-oxononanoate => 7,8-Diaminononanoate. S-Adenosyl-L-methionine + 8-Amino-7-oxononanoate <=> S-Adenosyl-4-methylthio-2-oxobutanoate + 7,8-Diaminononanoate (R03231, EC 2.6.1.62). Catalysed by adenosylmethionine---8-amino-7-oxononanoate aminotransferase: DYST_02028.
4) 7,8-Diaminononanoate => Dethiobiotin. ATP + 7,8-Diaminononanoate + CO2 <=> ADP + Orthophosphate + Dethiobiotin (R03182, EC 6.3.3.3). Catalysed by dethiobiotin synthetase: DYST_03503.
5) Dethiobiotin => Biotin. Dethiobiotin + Sulfur donor + 2 S-Adenosyl-L-methionine + 2 e- + 2 H+ <=> Biotin + 2 L-Methionine + 2 5'-Deoxyadenosine (R01078, EC 2.8.1.6). Catalysed by biotin synthase: DYST_02930.

[Reaction sequence 2 (genes listed for only part of it)]
1) Malonyl-[acyl-carrier protein] => Malonyl-[acp] methyl ester. S-Adenosyl-L-methionine + Malonyl-[acyl-carrier protein] <=> S-Adenosyl-L-homocysteine + Malonyl-[acp] methyl ester (R09543, EC 2.1.1.197). Catalysed by malonyl-CoA O-methyltransferase: DYST_02934, DYST_00651.
2) Malonyl-[acp] methyl ester => 3-Ketoglutaryl-[acp] methyl ester. Malonyl-[acp] methyl ester + Malonyl-[acyl-carrier protein] <=> 3-Ketoglutaryl-[acp] methyl ester + CO2 + Acyl-carrier protein (R10115, EC 2.3.1.179, 2.3.1.41). Catalysed by 3-oxoacyl-[acyl-carrier-protein] synthase I: DYST_03270; 3-oxoacyl-[acyl-carrier-protein] synthase II: DYST_04898.
3) 3-Ketoglutaryl-[acp] methyl ester => 3-Hydroxyglutaryl-[acp] methyl ester. 3-Ketoglutaryl-[acp] methyl ester + NADPH + H+ <=> 3-Hydroxyglutaryl-[acp] methyl ester + NADP+ (R10116, EC 1.1.1.100). Catalysed by 3-oxoacyl-[acyl-carrier protein] reductase: DYST_01719, DYST_02978, DYST_03267, DYST_04121, DYST_04896, DYST_01086.
4) 3-Hydroxyglutaryl-[acp] methyl ester => Enoylglutaryl-[acp] methyl ester. 3-Hydroxyglutaryl-[acp] methyl ester <=> Enoylglutaryl-[acp] methyl ester + H2O (R10117, EC 4.2.1.59). Catalysed by 3-hydroxyacyl-[acyl-carrier-protein] dehydratase: DYST_04479, DYST_03261.
5) Enoylglutaryl-[acp] methyl ester => Glutaryl-[acp] methyl ester. Reaction R10118. No gene is listed for this step.
6) Glutaryl-[acp] methyl ester => 3-Ketopimeloyl-[acp] methyl ester. Glutaryl-[acp] methyl ester + Malonyl-[acyl-carrier protein] <=> 3-Ketopimeloyl-[acp] methyl ester + CO2 + Acyl-carrier protein (R10119, EC 2.3.1.179, 2.3.1.41). Catalysed by 3-oxoacyl-[acyl-carrier-protein] synthase I: DYST_03270; 3-oxoacyl-[acyl-carrier-protein] synthase II: DYST_04898.
7) 3-Ketopimeloyl-[acp] methyl ester => 3-Hydroxypimeloyl-[acp] methyl ester. 3-Ketopimeloyl-[acp] methyl ester + NADPH + H+ <=> 3-Hydroxypimeloyl-[acp] methyl ester + NADP+ (R10120, EC 1.1.1.100). Catalysed by 3-oxoacyl-[acyl-carrier protein] reductase: DYST_01719, DYST_02978, DYST_03267, DYST_04121, DYST_04896, DYST_01086.
8) 3-Hydroxypimeloyl-[acp] methyl ester => Enoylpimeloyl-[acp] methyl ester. 3-Hydroxypimeloyl-[acp] methyl ester <=> Enoylpimeloyl-[acp] methyl ester + H2O (R10121, EC 4.2.1.59). Catalysed by 3-hydroxyacyl-[acyl-carrier-protein] dehydratase: DYST_04479, DYST_03261.
9) Enoylpimeloyl-[acp] methyl ester => Pimeloyl-[acyl-carrier protein] methyl ester. Reaction R10122. No gene is listed for this step.
10) Pimeloyl-[acyl-carrier protein] methyl ester => Pimeloyl-[acyl-carrier protein]. Pimeloyl-[acyl-carrier protein] methyl ester + H2O <=> Pimeloyl-[acyl-carrier protein] + Methanol (R09725, EC 3.1.1.85). Catalysed by pimeloyl-[acyl-carrier protein] methyl ester esterase: DYST_02933.

[Further reactions]
* 8-Amino-7-(carboxyamino)nonanoate => Dethiobiotin. 8-Amino-7-(carboxyamino)nonanoate + ATP <=> Dethiobiotin + ADP + Orthophosphate (R12934, EC 6.3.3.3). Catalysed by dethiobiotin synthetase: DYST_03503.
* Biotin => Biotinyl-5'-AMP. ATP + Biotin <=> Diphosphate + Biotinyl-5'-AMP (R01074, EC 6.3.4.15). Catalysed by BirA family transcriptional regulator, biotin operon repressor / biotin---[acetyl-CoA-carboxylase] ligase: DYST_02192.
* Biotinyl-5'-AMP => Holo-[carboxylase]. Biotinyl-5'-AMP + Apo-[carboxylase] <=> AMP + Holo-[carboxylase] (R05145, EC 6.3.4.15). Catalysed by BirA family transcriptional regulator, biotin operon repressor / biotin---[acetyl-CoA-carboxylase] ligase: DYST_02192.

Name of this pathway: Biotin metabolism - Dyella terrae
KEGG pathway dta00780
Class: Metabolism > Metabolism of cofactors and vitamins

[Modules complete in this genome]
* Biotin biosynthesis, pimeloyl-ACP/CoA => biotin (M00123)
